EMBL GEMs Kineosphaera limosa NBRC 100340: Transport, extracellular
Organism: Kineosphaera limosa NBRC 100340
47 reactions and 35 genes.
The model file names no subsystems; reactions are grouped by the subsystem or pathway that their identifiers have in BiGG, VMH, KEGG or MetaCyc, so a group may be only a fragment of its pathway.

1. Acetoacetate transport via proton symport (ACACt2)
   Acetoacetate [extracellular space] + H+ [extracellular space] <=> Acetoacetate [cytosol] + H+ [cytosol]
   Genes: WP_006591250.1

2. Acetaldehyde reversible transport (ACALDt)
   Acetaldehyde [extracellular space] <=> Acetaldehyde [cytosol]
   Genes: none (spontaneous)

3. L alanine reversible transport via proton symport (ALAt2r)
   L-Alanine [extracellular space] + H+ [extracellular space] <=> L-Alanine [cytosol] + H+ [cytosol]
   Genes: WP_006591023.1 or WP_006592239.1 or WP_006594803.1

4. Alanine-Sodium symporter (ALAt4)
   L-Alanine [extracellular space] + Sodium [extracellular space] => L-Alanine [cytosol] + Sodium [cytosol]
   Genes: WP_006592239.1

5. L arganine reversible transport via proton symport (ARGt2r)
   L-Arginine [extracellular space] + H+ [extracellular space] => L-Arginine [cytosol] + H+ [cytosol]
   Genes: WP_006591236.1

6. ARGtiDF (ARGt5r)
   L-Arginine [extracellular space] <=> L-Arginine [cytosol]
   Genes: WP_006594566.1

7. L-asparate transport via proton symport (3 H) (ASPt2_3)
   L-Aspartate [extracellular space] + 3 H+ [extracellular space] => L-Aspartate [cytosol] + 3 H+ [cytosol]
   Genes: WP_006592879.1

8. Butyrate transport via proton symport, reversible (BUTt2r)
   Butyrate (n-C4:0) [extracellular space] + H+ [extracellular space] <=> Butyrate (n-C4:0) [cytosol] + H+ [cytosol]
   Genes: WP_006591250.1

9. Benzoate transport (diffusion) (BZt)
   Benzoate [extracellular space] <=> Benzoate [cytosol]
   Genes: none (spontaneous)

10. Choline transport via proton symport (CHLt2)
   Choline [extracellular space] + H+ [extracellular space] <=> Choline [cytosol] + H+ [cytosol]
   Genes: WP_006592922.1

11. Citrate reversible transport via symport (CITt2r)
   Citrate [extracellular space] + H+ [extracellular space] => Citrate [cytosol] + H+ [cytosol]
   Genes: WP_006592571.1

12. CO2 transporter via diffusion (CO2t)
   CO2 [extracellular space] <=> CO2 [cytosol]
   Genes: none (spontaneous)

13. Deoxyadenosine transport in via proton symport (DADNt2)
   Deoxyadenosine [extracellular space] + H+ [extracellular space] => Deoxyadenosine [cytosol] + H+ [cytosol]
   Genes: WP_006591712.1

14. Deoxycytidine transport in via proton symport (DCYTt2)
   Deoxycytidine [extracellular space] + H+ [extracellular space] => Deoxycytidine [cytosol] + H+ [cytosol]
   Genes: WP_006591712.1

15. D lactate transport via proton symport (D_LACt2)
   H+ [extracellular space] + D-Lactate [extracellular space] <=> H+ [cytosol] + D-Lactate [cytosol]
   Genes: WP_006590753.1

16. Deoxyuridine transport in via proton symport (DURIt2)
   Deoxyuridine [extracellular space] + H+ [extracellular space] => Deoxyuridine [cytosol] + H+ [cytosol]
   Genes: WP_006591712.1

17. L-fucose transport via proton symport (FUCt)
   L-Fucose [extracellular space] + H+ [extracellular space] <=> L-Fucose [cytosol] + H+ [cytosol]
   Genes: WP_006590893.1

18. Fumarate transport via proton symport (3 H) (FUMt2_3)
   Fumarate [extracellular space] + 3 H+ [extracellular space] => Fumarate [cytosol] + 3 H+ [cytosol]
   Genes: WP_006592879.1

19. D-glucose transport in via proton symport (GLCt2)
   D-Glucose [extracellular space] + H+ [extracellular space] => D-Glucose [cytosol] + H+ [cytosol]
   Genes: WP_083876005.1

20. Glyceraldehyde facilitated diffusion (GLYALDt)
   D-Glyceraldehyde [extracellular space] <=> D-Glyceraldehyde [cytosol]
   Genes: WP_006594501.1

21. Glycolate transport via proton symport, reversible (GLYCLTt2r)
   Glycolate [extracellular space] + H+ [extracellular space] <=> Glycolate [cytosol] + H+ [cytosol]
   Genes: WP_006590753.1

22. Glycerol transport via channel (GLYCt)
   Glycerol [cytosol] <=> Glycerol [extracellular space]
   Genes: WP_006594501.1

23. Glycine reversible transport via proton symport (GLYt2r)
   Glycine [extracellular space] + H+ [extracellular space] <=> Glycine [cytosol] + H+ [cytosol]
   Genes: WP_006592239.1

24. Guanine reversible transport via proton symport (GUAt2r)
   Guanine [extracellular space] + H+ [extracellular space] => Guanine [cytosol] + H+ [cytosol]
   Genes: WP_006594399.1

25. H2O transport via diffusion (H2Ot)
   H2O [extracellular space] <=> H2O [cytosol]
   Genes: none (spontaneous)

26. H2St
   Hydrogen sulfide [extracellular space] <=> Hydrogen sulfide [cytosol]
   Genes: none (spontaneous)

27. Hypoxanthine reversible transport via proton symport (HXANt2r)
   H+ [extracellular space] + Hypoxanthine [extracellular space] => H+ [cytosol] + Hypoxanthine [cytosol]
   Genes: WP_006594399.1

28. L-idonate transport via proton symport, reversible (IDONt2r), EC 3.6.3
   H+ [extracellular space] + L-Idonate [extracellular space] <=> H+ [cytosol] + L-Idonate [cytosol]
   Genes: WP_006591624.1

29. Potassium reversible transport  via proton symport (Kt2r)
   H+ [extracellular space] + Potassium [extracellular space] => H+ [cytosol] + Potassium [cytosol]
   Genes: WP_006592410.1

30. L lactate reversible transport via proton symport (L_LACt2r)
   H+ [extracellular space] + L-Lactate [extracellular space] <=> H+ [cytosol] + L-Lactate [cytosol]
   Genes: WP_006590753.1

31. LYStiDF (LYSt5r)
   L-Lysine [extracellular space] <=> L-Lysine [cytosol]
   Genes: WP_006594566.1

32. Malate transport via proton symport (3 H) (MALt2_3)
   3 H+ [extracellular space] + L-Malate [extracellular space] => 3 H+ [cytosol] + L-Malate [cytosol]
   Genes: WP_006592879.1

33. Sodium proton antiporter  HNA is 11 (NAt3_1)
   Sodium [cytosol] + H+ [extracellular space] => H+ [cytosol] + Sodium [extracellular space]
   Genes: WP_006591339.1 or WP_006591340.1 or WP_006591341.1 or WP_006591343.1 or WP_006591344.1 or WP_006591587.1 or WP_006592308.1 or WP_006592313.1 or WP_006594752.1

34. Ammonia reversible transport (NH4t)
   Ammonium [extracellular space] <=> Ammonium [cytosol]
   Genes: WP_040562014.1 (can also be spontaneous)

35. O2 transport  diffusion (O2t)
   O2 [extracellular space] <=> O2 [cytosol]
   Genes: none (spontaneous)

36. Ornithine transport via diffusion (ORNt)
   Ornithine [extracellular space] <=> Ornithine [cytosol]
   Genes: WP_006594566.1

37. Phosphate reversible transport via symport (PIt2r)
   H+ [extracellular space] + Phosphate [extracellular space] <=> H+ [cytosol] + Phosphate [cytosol]
   Genes: WP_006591402.1

38. Pantothenate reversible transport via proton symport (PNTOt2)
   H+ [extracellular space] + (R)-Pantothenate [extracellular space] <=> H+ [cytosol] + (R)-Pantothenate [cytosol]
   Genes: WP_006593792.1

39. Pantothenate sodium symporter (PNTOt4)
   Sodium [extracellular space] + (R)-Pantothenate [extracellular space] <=> Sodium [cytosol] + (R)-Pantothenate [cytosol]
   Genes: WP_006591584.1

40. L proline reversible transport via proton symport (PROt2r)
   H+ [extracellular space] + L-Proline [extracellular space] <=> H+ [cytosol] + L-Proline [cytosol]
   Genes: WP_006592678.1 or WP_006593541.1 or WP_006594602.1

41. SO4t4 2 (SO4t4_2)
   2 Sodium [extracellular space] + Sulfate [extracellular space] => 2 Sodium [cytosol] + Sulfate [cytosol]

42. Spermidine transport out via proton antiport (SPMDt3)
   Spermidine [cytosol] + H+ [extracellular space] => H+ [cytosol] + Spermidine [extracellular space]
   Genes: WP_006593823.1

43. Succintate transport via proton symport (3 H) (SUCCt2_3)
   3 H+ [extracellular space] + Succinate [extracellular space] => 3 H+ [cytosol] + Succinate [cytosol]
   Genes: WP_006592879.1

44. Succinate transport via proton symport (SUCCt2r)
   H+ [extracellular space] + Succinate [extracellular space] <=> H+ [cytosol] + Succinate [cytosol]
   Genes: WP_083876174.1

45. Thiamine transport in via proton symport (THMt2)
   H+ [extracellular space] + Thiamin [extracellular space] => H+ [cytosol] + Thiamin [cytosol]

46. Urea transport via facilitate diffusion (UREAt)
   Urea [extracellular space] <=> Urea [cytosol]
   Genes: WP_006594501.1

47. Uridine transport in via proton symport (URIt2)
   H+ [extracellular space] + Uridine [extracellular space] => H+ [cytosol] + Uridine [cytosol]
   Genes: WP_006591712.1

Genes: WP_006591250.1, WP_006591023.1, WP_006592239.1, WP_006594803.1, WP_006591236.1, WP_006594566.1, WP_006592879.1, WP_006592922.1, WP_006592571.1, WP_006591712.1, WP_006590753.1, WP_006590893.1, WP_083876005.1, WP_006594501.1, WP_006594399.1, WP_006591624.1, WP_006592410.1, WP_006591339.1, WP_006591340.1, WP_006591341.1, WP_006591343.1, WP_006591344.1, WP_006591587.1, WP_006592308.1, WP_006592313.1, WP_006594752.1, WP_040562014.1, WP_006591402.1, WP_006593792.1, WP_006591584.1, WP_006592678.1, WP_006593541.1, WP_006594602.1, WP_006593823.1, WP_083876174.1